L-methionine biosynthesis via salvage pathway in Marinomonas arctica

Class: Amino-acid biosynthesis. Proteins placed by automatic annotation (unreviewed entries).

Sub-pathway: S-methyl-5-thio-alpha-D-ribose 1-phosphate from S-methyl-5'-thioadenosine (hydrolase route)
Step 1 of 2: adenosylhomocysteine nucleosidase (EC 3.2.2.9); methylthioadenosine nucleosidase (EC 3.2.2.16). Genes: mtnN (IBG28_20210, A0A7H1J608)
  S-methyl-5'-thioadenosine + H2O = 5-(methylsulfanyl)-D-ribose + adenine [RHEA:13617]
  S-adenosyl-L-homocysteine + H2O = S-(5-deoxy-D-ribos-5-yl)-L-homocysteine + adenine [RHEA:17805]
  5'-deoxyadenosine + H2O = 5-deoxy-D-ribose + adenine [RHEA:29859]
